A KEGG organism pathway
Organism: Natronomonas pharaonis (Prokaryotes > Archaea > Methanobacteriota > Natronomonas)
The steps and any description are KEGG's general ones. This genome's genes are matched to them by orthology.

## Reactions
* Acrylic acid => Propenoyl-CoA. Acetyl-CoA + Acrylic acid <=> Acetate + Propenoyl-CoA (R05509, EC 2.8.3.12). Catalysed by glutaconate CoA-transferase, subunit A: NP_6034A; glutaconate CoA-transferase, subunit B: NP_6032A.
* Acrylamide => Acrylic acid. Acrylic acid + Ammonia <=> Acrylamide + H2O (R05551, EC 3.5.1.4). Catalysed by amidase: NP_0256A.
* 2-Phenylacetamide => Phenylacetic acid. 2-Phenylacetamide + H2O <=> Phenylacetic acid + Ammonia (R02540, EC 3.5.1.4). Catalysed by amidase: NP_0256A.
* Phenylacetonitrile => Phenylacetic acid. Phenylacetonitrile + 2 H2O <=> Phenylacetic acid + Ammonia (R07855, EC 3.5.5.1). Catalysed by nitrilase: nitB (NP_0178A).

Name of this pathway: Styrene degradation - Natronomonas pharaonis
KEGG pathway nph00643
Class: Metabolism > Xenobiotics biodegradation and metabolism
